pyruvate fermentation to ethanol II

Organism: Capsicum annuum
Source: CannuumCyc enzyme list, placed on PMN pathways by enzyme name (computationally predicted pathway/genome database)

Steps:
1. H+ + pyruvate => acetaldehyde + CO2 (EC 4.1.1.1; RXN-6161)
   enzyme: pyruvate decarboxylase, encoded by CA10g11150, CA02g04510
2. acetaldehyde + NADH + H+ <=> ethanol + NAD+ (EC 1.1.1.1; ALCOHOL-DEHYDROG-RXN)
   enzyme: alcohol dehydrogenase, encoded by CA11g20330, CA12g10130, CA12g18000, CA01g00180, CA02g01500, CA04g10490, CA04g13110, CA04g15760, CA04g15770, CA04g22510, CA06g05620, CA06g10980, CA06g10990, CA06g20670, CA09g09900

Genes (17): CA10g11150, CA02g04510, CA11g20330, CA12g10130, CA12g18000, CA01g00180, CA02g01500, CA04g10490, CA04g13110, CA04g15760, CA04g15770, CA04g22510, CA06g05620, CA06g10980, CA06g10990, CA06g20670, CA09g09900

Identifier: PWY-5486
Synonyms: pyruvic acid fermentation to ethanol II
Pathway class: Pyruvate Fermentation to Ethanol
Linked pathways: pyruvate -> chitin deacetylation
Evidence in the reference record: computational

Summary (from the reference record of this pathway):
Plants need to be able to survive under low oxygen conditions, for example, during flooding. In order to be able to maintain glycolysis under these conditions, they need to regenerate NAD+ through fermentation. There is evidence for the presence of the two enzymes required for the conversion of pyruvate to ethanol via an acetaldehyde intermediate in Arabidopsis [PMID 12857811]. In general, this is a common natural pathway that is also used for the generation of alcoholic beverages and breads. The enzyme pyruvate decarboxylase (PDC) catalyzes the key step of this pathway. This enzyme is common in higher plants and fungi, but is rare in prokaryotes, and completely absent in animals[PMID 9655927]. The only prokaryotes in which PDC activity has been confirmed (as of 2007) are Zymomonas mobilis, Sarcina ventriculi, Clostridium botulinum, Acetobacter species and Erwinia amylovora. While the pathway in mostly known for its occurence in yeast, it is also common in higher plants upon conditions of oxygen deprivation caused by flooding (see sucrose degradation II (sucrose synthase)). General Background This pathway describes a fermentation of pyruvate to ethanol, a common natural pathway that is also used for the generation of alcoholic beverages and breads. The enzyme ENZRXN-12106 (PDC) catalyzes the key step of this pathway. This enzyme is common in higher plants and fungi, but is rare in prokaryotes, and completely absent in animals [PMID 9655927]. The only prokaryotes in which PDC activity has been confirmed (as of 2007) are Zymomonas mobilis, Clostridium ventriculi, Clostridium botulinum, Acetobacter species and Erwinia amylovora. While the pathway in mostly known for its occurence in yeast, it is also common in higher plants upon conditions of oxygen deprivation caused by flooding (see sucrose degradation II (sucrose synthase)).
